Lipoic acid metabolism - Providencia heimbachae
KEGG pathway phei00785
Organism: Providencia heimbachae (Prokaryotes > Bacteria > Enterobacteria > Providencia)
The steps and any description are KEGG's general ones. This genome's genes are matched to them by orthology.
Class: Metabolism > Metabolism of cofactors and vitamins

[Pyruvate oxidation, pyruvate => acetyl-CoA (module M00307, complete in this genome)]
(1) Pyruvate + Thiamin diphosphate => 2-(alpha-Hydroxyethyl)thiamine diphosphate. Pyruvate + Thiamin diphosphate <=> 2-(alpha-Hydroxyethyl)thiamine diphosphate + CO2 (R00014, EC 1.2.4.1). Catalysed by pyruvate dehydrogenase E1 component: aceE (NCTC12003_01267).
(2) 2-(alpha-Hydroxyethyl)thiamine diphosphate + Enzyme N6-(lipoyl)lysine <=> [Dihydrolipoyllysine-residue acetyltransferase] S-acetyldihydrolipoyllysine + Thiamin diphosphate (R03270, EC 1.2.4.1). Catalysed by pyruvate dehydrogenase E1 component: aceE.
(3) [Dihydrolipoyllysine-residue acetyltransferase] S-acetyldihydrolipoyllysine => Acetyl-CoA + Enzyme N6-(dihydrolipoyl)lysine. Acetyl-CoA + Enzyme N6-(dihydrolipoyl)lysine <=> CoA + [Dihydrolipoyllysine-residue acetyltransferase] S-acetyldihydrolipoyllysine (R02569, EC 2.3.1.12). Catalysed by pyruvate dehydrogenase E2 component (dihydrolipoyllysine-residue acetyltransferase): aceF (NCTC12003_01268).
Alternative to steps 1-3: Pyruvate => Acetyl-CoA. Pyruvate + CoA + NAD+ <=> Acetyl-CoA + CO2 + NADH + H+ (R00209, EC 1.2.1.104). Catalysed by pyruvate dehydrogenase E1 component: aceE; dihydrolipoyl dehydrogenase: lpdA (NCTC12003_01269); pyruvate dehydrogenase E2 component (dihydrolipoyllysine-residue acetyltransferase): aceF.
(4) Enzyme N6-(dihydrolipoyl)lysine <=> Enzyme N6-(lipoyl)lysine. Enzyme N6-(dihydrolipoyl)lysine + NAD+ <=> Enzyme N6-(lipoyl)lysine + NADH + H+ (R07618, EC 1.8.1.4). Catalysed by dihydrolipoyl dehydrogenase: lpdA.

[Lipoic acid biosynthesis, plants and bacteria, octanoyl-ACP => dihydrolipoyl-E2/H (module M00881, complete in this genome)]
(1) Octanoyl-[acp] => [Lipoyl-carrier protein E2]-N6-octanoyl-L-lysine. Octanoyl-[acp] + Lipoyl-carrier protein E2 <=> [Lipoyl-carrier protein E2]-N6-octanoyl-L-lysine + Acyl-carrier protein (R12427, EC 2.3.1.181). Catalysed by lipoyl(octanoyl) transferase: lipB (NCTC12003_02998).
(2) [Lipoyl-carrier protein E2]-N6-octanoyl-L-lysine => Enzyme N6-(dihydrolipoyl)lysine. [Lipoyl-carrier protein E2]-N6-octanoyl-L-lysine + [Fe-S] cluster scaffold protein carrying a [4Fe-4S]2+ cluster + 2 S-Adenosyl-L-methionine + 2 Reduced [2Fe-2S] ferredoxin + 8 H+ <=> Enzyme N6-(dihydrolipoyl)lysine + [Fe-S] cluster scaffold protein + 2 Hydrogen sulfide + 4 Fe2+ + 2 L-Methionine + 2 5'-Deoxyadenosine + 2 Oxidized [2Fe-2S] ferredoxin (R12423, EC 2.8.1.8). Catalysed by lipoyl synthase: lipA (NCTC12003_02999).
(3) From the substrate of step 1: Octanoyl-[acp] => [Glycine cleavage system H]-N6-octanoyl-L-lysine. Octanoyl-[acp] + Glycine cleavage system H <=> [Glycine cleavage system H]-N6-octanoyl-L-lysine + Acyl-carrier protein (R12428, EC 2.3.1.181). Catalysed by lipoyl(octanoyl) transferase: lipB.
(4) [Glycine cleavage system H]-N6-octanoyl-L-lysine => Dihydrolipoylprotein. [Glycine cleavage system H]-N6-octanoyl-L-lysine + [Fe-S] cluster scaffold protein carrying a [4Fe-4S]2+ cluster + 2 S-Adenosyl-L-methionine + 2 Reduced [2Fe-2S] ferredoxin + 8 H+ <=> Dihydrolipoylprotein + [Fe-S] cluster scaffold protein + 2 Hydrogen sulfide + 4 Fe2+ + 2 L-Methionine + 2 5'-Deoxyadenosine + 2 Oxidized [2Fe-2S] ferredoxin (R12424, EC 2.8.1.8). Catalysed by lipoyl synthase: lipA.

[Glycine cleavage system (module M00621, complete in this genome)]
(1) Glycine + Lipoylprotein <=> [Protein]-S8-aminomethyldihydrolipoyllysine + CO2 (R03425, EC 1.4.4.2). Catalysed by glycine cleavage system P protein (glycine dehydrogenase): gcvP (NCTC12003_01295).
(2) [Protein]-S8-aminomethyldihydrolipoyllysine + Tetrahydrofolate <=> Dihydrolipoylprotein + 5,10-Methylenetetrahydrofolate + Ammonia (R04125, EC 2.1.2.10). Catalysed by glycine cleavage system T protein (aminomethyltransferase): gcvT (NCTC12003_01293).
(3) Dihydrolipoylprotein <=> Lipoylprotein. Dihydrolipoylprotein + NAD+ <=> Lipoylprotein + NADH + H+ (R03815, EC 1.8.1.4). Catalysed by dihydrolipoyl dehydrogenase: lpdA.
(4) From the substrate of step 2: Glycine + Tetrahydrofolate => Ammonia + 5,10-Methylenetetrahydrofolate. Glycine + Tetrahydrofolate + NAD+ <=> 5,10-Methylenetetrahydrofolate + Ammonia + CO2 + NADH + H+ (R01221, EC 1.4.1.27). Catalysed by glycine cleavage system P protein (glycine dehydrogenase): gcvP; dihydrolipoyl dehydrogenase: lpdA; glycine cleavage system T protein (aminomethyltransferase): gcvT; glycine cleavage system H protein: gcvH (NCTC12003_01294).

[Further reactions]
2-Oxoglutarate + Thiamin diphosphate => 3-Carboxy-1-hydroxypropyl-ThPP. 2-Oxoglutarate + Thiamin diphosphate <=> 3-Carboxy-1-hydroxypropyl-ThPP + CO2 (R00621, EC 1.2.4.2). Catalysed by 2-oxoglutarate dehydrogenase E1 component: sucA (NCTC12003_02937).
3-Carboxy-1-hydroxypropyl-ThPP + Enzyme N6-(lipoyl)lysine <=> [Dihydrolipoyllysine-residue succinyltransferase] S-succinyldihydrolipoyllysine + Thiamin diphosphate (R03316, EC 1.2.4.2). Catalysed by 2-oxoglutarate dehydrogenase E1 component: sucA.
[Dihydrolipoyllysine-residue succinyltransferase] S-glutaryldihydrolipoyllysine => Enzyme N6-(dihydrolipoyl)lysine + Glutaryl-CoA. Glutaryl-CoA + Enzyme N6-(dihydrolipoyl)lysine <=> CoA + [Dihydrolipoyllysine-residue succinyltransferase] S-glutaryldihydrolipoyllysine (R02571, EC 2.3.1.61). Catalysed by 2-oxoglutarate dehydrogenase E2 component (dihydrolipoamide succinyltransferase): sucB (NCTC12003_02936).
[Dihydrolipoyllysine-residue succinyltransferase] S-succinyldihydrolipoyllysine => Succinyl-CoA + Enzyme N6-(dihydrolipoyl)lysine. Succinyl-CoA + Enzyme N6-(dihydrolipoyl)lysine <=> CoA + [Dihydrolipoyllysine-residue succinyltransferase] S-succinyldihydrolipoyllysine (R02570, EC 2.3.1.61). Catalysed by 2-oxoglutarate dehydrogenase E2 component (dihydrolipoamide succinyltransferase): sucB.
(R)-Lipoate => Lipoyl-AMP. ATP + (R)-Lipoate <=> Diphosphate + Lipoyl-AMP (R07770, EC 6.3.1.20). Catalysed by lipoate---protein ligase: lplA (NCTC12003_02326).
Octanoic acid => [Lipoyl-carrier protein E2]-N6-octanoyl-L-lysine. ATP + Octanoic acid + Lipoyl-carrier protein E2 <=> [Lipoyl-carrier protein E2]-N6-octanoyl-L-lysine + AMP + Diphosphate (R12429, EC 6.3.1.20). Catalysed by lipoate---protein ligase: lplA.
(R)-Lipoate => Lipoylprotein. ATP + (R)-Lipoate + Glycine cleavage system H <=> Lipoylprotein + AMP + Diphosphate (R12433, EC 6.3.1.20). Catalysed by lipoate---protein ligase: lplA.
Dihydrolipoate => Dihydrolipoyl-AMP. ATP + Dihydrolipoate <=> Dihydrolipoyl-AMP + Diphosphate (R12434). Catalysed by lipoate---protein ligase: lplA.
(R)-Lipoate => Enzyme N6-(lipoyl)lysine. ATP + (R)-Lipoate + Lipoyl-carrier protein E2 <=> Enzyme N6-(lipoyl)lysine + AMP + Diphosphate (R12449, EC 6.3.1.20). Catalysed by lipoate---protein ligase: lplA.

[Compounds on the reference map, across all species]
CO2; Ammonia; Pyruvate; Acetyl-CoA; 2-Oxoglutarate; Glycine; Thiamin diphosphate; Succinyl-CoA; Tetrahydrofolate; 3-Methyl-2-oxobutanoic acid; 5,10-Methylenetetrahydrofolate; 4-Methyl-2-oxopentanoate; 2-Oxoadipate; Glutaryl-CoA; 2-Methylpropanoyl-CoA; (S)-3-Methyl-2-oxopentanoic acid; [Protein]-S8-aminomethyldihydrolipoyllysine; Octanoyl-CoA; Lipoylprotein; Dihydrolipoate; 3-Methylbutanoyl-CoA; Dihydrolipoylprotein; 2-(alpha-Hydroxyethyl)thiamine diphosphate; 3-Carboxy-1-hydroxypropyl-ThPP; Octanoyl-[acp]; [Dihydrolipoyllysine-residue succinyltransferase] S-glutaryldihydrolipoyllysine; Octanoic acid; Enzyme N6-(lipoyl)lysine; Enzyme N6-(dihydrolipoyl)lysine; 3-Methyl-1-hydroxybutyl-ThPP; [Dihydrolipoyllysine-residue (2-methylpropanoyl)transferase] S-(3-methylbutanoyl)dihydrolipoyllysine; 2-Methyl-1-hydroxypropyl-ThPP; [Dihydrolipoyllysine-residue (2-methylpropanoyl)transferase] S-(2-methylpropanoyl)dihydrolipoyllysine; 2-Methyl-1-hydroxybutyl-ThPP; [Dihydrolipoyllysine-residue (2-methylpropanoyl)transferase] S-(2-methylbutanoyl)dihydrolipoyllysine; (S)-2-Methylbutanoyl-CoA; Lipoyl-AMP; (R)-Lipoate; [Dihydrolipoyllysine-residue succinyltransferase] S-succinyldihydrolipoyllysine; [Dihydrolipoyllysine-residue acetyltransferase] S-acetyldihydrolipoyllysine; [Glycine cleavage system H]-N6-octanoyl-L-lysine; [Lipoyl-carrier protein E2]-N6-octanoyl-L-lysine; Dihydrolipoyl-AMP; 4-Carboxy-1-hydroxybutyryl-ThPP

[Modules complete in this genome]
Glycine cleavage system (M00621)
Pyruvate oxidation, pyruvate => acetyl-CoA (M00307)
Lipoic acid biosynthesis, plants and bacteria, octanoyl-ACP => dihydrolipoyl-E2/H (M00881)

[Related pathways]
Citrate cycle (TCA cycle); Fatty acid biosynthesis; Glycine, serine and threonine metabolism; Valine, leucine and isoleucine degradation; Lysine degradation; Pyruvate metabolism
